KBase model GCF_001305655.1: genome-scale metabolic model of Halanaeroarchaeum sulfurireducens

The model has 731 reactions, 758 metabolites and 404 genes. Metabolites by compartment: cytosol 719, extracellular space 39.
The model file names no subsystems; reactions are grouped by the subsystem or pathway that their identifiers have in BiGG, VMH, KEGG or MetaCyc, so a group may be only a fragment of its pathway.

Subsystems (reactions, genes):
- Reactions with no subsystem: 141, 63
- Exchange and demand reactions: 40, 0
- Purine metabolism: 33, 26
- Pyrimidine metabolism: 32, 24
- Glycerophospholipid metabolism: 27, 5
- Porphyrin and chlorophyll metabolism: 25, 16
- Transport: 21, 20
- Phenylalanine, tyrosine and tryptophan biosynthesis: 19, 16
- Glycine, serine and threonine metabolism: 18, 22
- Lipopolysaccharide biosynthesis: 18, 0
- Arginine and proline metabolism: 15, 13
- Ubiquinone and other terpenoid-quinone biosynthesis: 14, 15
- Glycolysis / Gluconeogenesis: 14, 13
- Fatty acid elongation: 12, 4
- Transport, Inner Membrane: 12, 13
- Folate biosynthesis: 11, 6
- Pantothenate and CoA biosynthesis: 11, 9
- Alanine, aspartate and glutamate metabolism: 11, 17
- Fatty acid biosynthesis: 11, 6
- Cysteine and methionine metabolism: 10, 10
- Histidine metabolism: 10, 10
- Terpenoid backbone biosynthesis: 10, 7
- Pentose phosphate pathway: 10, 5
- Lipopolysaccharide Biosynthesis / Recycling: 10, 0
- Citrate cycle (TCA cycle): 9, 8
- Riboflavin metabolism: 9, 4
- Nicotinate and nicotinamide metabolism: 9, 10
- Inorganic Ion Transport and Metabolism: 8, 13
- Valine, leucine and isoleucine biosynthesis: 8, 8
- Lysine biosynthesis: 7, 3
- Oxidative Phosphorylation: 6, 9
- Thiamine metabolism: 6, 4
- Amino sugar and nucleotide sugar metabolism: 6, 10
- Pyruvate metabolism: 6, 5
- Valine, leucine and isoleucine degradation: 6, 5
- Nitrogen metabolism: 5, 2
- Methane metabolism: 5, 4
- One carbon pool by folate: 5, 3
- Propanoate metabolism: 5, 4
- Peptidoglycan biosynthesis: 5, 3
- Streptomycin biosynthesis: 4, 3
- Carotenoid biosynthesis: 3, 2
- Fatty Acid Degradation: 3, 4
- Glyoxylate and dicarboxylate metabolism: 3, 4
- L-lysine biosynthesis V: 3, 3
- beta-Alanine metabolism: 3, 3
- D-Glutamine and D-glutamate metabolism: 3, 0
- Cofactor and Prosthetic Group Biosynthesis: 3, 0
- Cysteine Metabolism: 2, 2
- glycerol-3-phosphate to cytochrome bo oxidase electron transfer: 2, 2
- Tyrosine metabolism: 2, 2
- Glycerolipid metabolism: 2, 4
- superpathway of chorismate metabolism: 2, 1
- Citric Acid Cycle: 2, 3
- Glutathione metabolism: 2, 1
- Vitamin B6 metabolism: 2, 4
- Caffeine metabolism: 2, 0
- Lipid A-core biosynthesis (E. coli K-12): 2, 0
- Fatty Acid Metabolism: 2, 0
- Fatty acid synthesis: 2, 0
- (aminomethyl)phosphonate degradation: 1, 1
- Transport, Vacuolar: 1, 0
- Purine and Pyrimidine Biosynthesis: 1, 1
- Peptidoglycan Metabolism: 1, 2
- Synthesis and degradation of ketone bodies: 1, 1
- Pentose and glucuronate interconversions: 1, 1
- Lipoic acid metabolism: 1, 1
- superoxide radicals degradation: 1, 1
- choline-O-sulfate degradation: 1, 2
- Lysine degradation: 1, 0
- Galactose metabolism: 1, 7
- Biotin metabolism: 1, 1
- Oxidoreduction of electron transfer metabolites: 1, 11
- rubber biosynthesis: 1, 1
- Tryptophan metabolism: 1, 1
- heterolactic fermentation: 1, 1
- superpathway of methylglyoxal degradation: 1, 1
- acetoin degradation: 1, 4
- aerobic respiration I (cytochrome c): 1, 3
- Central Metabolism: 1, 4
- Carbon fixation pathways in prokaryotes: 1, 3
- Channel-type facilitator: 1, 4
- Nucleotide Metabolism: 1, 1
- superpathway of histidine, purine, and pyrimidine biosynthesis: 1, 1
- Fructose and mannose metabolism: 1, 3
- Phenylalanine metabolism: 1, 1
- L-lysine biosynthesis I: 1, 0
- Cell Envelope Biosynthesis: 1, 0
- Carbon fixation in photosynthetic organisms: 1, 0
- Teichoic acid biosynthesis: 1, 0
- D-Alanine metabolism: 1, 0
- L-isoleucine degradation I: 1, 0
- Toluene degradation: 1, 0
- heptadecane biosynthesis: 1, 0
- Lipids: 1, 0
- superpathway of phospholipid biosynthesis I (bacteria): 1, 0
- Threonine and Lysine Metabolism: 1, 0
- Transport, extracellular: 1, 0
- L-leucine degradation I: 1, 0
- superpathway of (Kdo)2-lipid A biosynthesis: 1, 0
- Alanine and Aspartate Metabolism: 1, 0
- Valine, leucine, and isoleucine metabolism: 1, 0

Biomass reaction GramNegativeBiomass auto biomass: 35.5403 H2O + 40.1102 ATP + 0.00309647 NAD + 0.00309647 NADP + 0.00309647 CoA + 0.00309647 FAD + 0.00309647 Pyridoxal phosphate + 0.00309647 S-Adenosyl-L-methionine + 0.219088 L-Glutamate + 0.00309647 Heme + 0.00309647 Mn2+ + 0.50987 Glycine + 0.00309647 Zn2+ + 0.427934 L-Alanine + 0.135407 GTP + 0.285438 L-Lysine + 0.200831 L-Aspartate + 0.00309647 GSH + 0.00309647 Sulfate + 0.246697 L-Arginine + 0.0841036 CTP + 0.219088 L-Glutamine + 0.179456 L-Serine + 0.00309647 TPP + 0.00309647 Cu2+ + 0.127801 L-Methionine + 0.0908319 UTP + 0.00309647 Ca2+ + 0.0472019 L-Tryptophan + 0.154519 L-Phenylalanine + 0.120677 L-Tyrosine + 0.0761465 L-Cysteine + 0.00309647 Tetrahydrofolate + 0.00309647 Cl- + 0.375389 L-Leucine + 0.0119178 dATP + 0.00309647 Putrescine + 0.0792636 L-Histidine + 0.184355 L-Proline + 0.200831 L-Asparagine + 0.00309647 Co2+ + 0.352233 L-Valine + 0.211073 L-Threonine + 0.00309647 Calomide + 0.00309647 10-Formyltetrahydrofolate + 0.00309647 K+ + 0.00309647 Riboflavin + 0.0201193 dGTP + 0.00309647 Mg + 0.00309647 Spermidine + 0.241799 L-Isoleucine + 0.00309647 5-Methyltetrahydrofolate + 0.0201193 dCTP + 0.0119178 TTP + 0.00309647 Siroheme + 0.0250106 Bactoprenyl diphosphate + 0.00309647 Fe2+ + 0.00309647 fe3 + 0.00309647 ACP + 0.00309647 2-Demethylmenaquinone 8 + 0.0250106 core oligosaccharide lipid A + 0.00309647 Menaquinone 8 + 0.010648 phosphatidylethanolamine dioctadecanoyl + 0.010648 Phosphatidylglycerol dioctadecanoyl + 0.00309647 Ubiquinone-8 + 0.0250106 Peptidoglycan polymer (n subunits) + 0.010648 Diisoheptadecanoylphosphatidylethanolamine + 0.010648 Dianteisoheptadecanoylphosphatidylethanolamine + 0.010648 Diisoheptadecanoylphosphatidylglycerol + 0.010648 Dianteisoheptadecanoylphosphatidylglycerol + 0.010648 Stearoylcardiolipin (B. subtilis) + 0.010648 Isoheptadecanoylcardiolipin (B. subtilis) + 0.010648 Anteisoheptadecanoylcardiolipin (B. subtilis) + Protein biosynthesis + DNA replication + RNA transcription => 40 ADP + 39.9969 Phosphate + 0.484592 PPi + 40 H+ + 0.00309647 Dimethylbenzimidazole + 0.00309647 Cobinamide + Biomass + 0.00309647 apo-ACP + 0.0250106 Peptidoglycan polymer (n-1 subunits)